L-serine biosynthesis in Anaerobutyricum hallii

Class: Amino-acid biosynthesis. Proteins placed by automatic annotation (unreviewed entries).

Sub-pathway: L-serine from 3-phospho-D-glycerate
Step 1 of 3: phosphoglycerate dehydrogenase (EC 1.1.1.95); 2-oxoglutarate reductase (EC 1.1.1.399). Genes: EHLA_1866 (A0A285PSH9), DW833_07190 (A0A374NTM8)
  (2R)-3-phosphoglycerate + NAD(+) = 3-phosphooxypyruvate + NADH + H(+) [RHEA:12641]
  (R)-2-hydroxyglutarate + NAD(+) = 2-oxoglutarate + NADH + H(+) [RHEA:49612]
Step 2 of 3: phosphoserine transaminase (EC 2.6.1.52). Genes: serC (DW833_13655, A0A173SM32), serC (EHLA_0148, A0A285PSB7)
  O-phospho-L-serine + 2-oxoglutarate = 3-phosphooxypyruvate + L-glutamate [RHEA:14329]
  4-(phosphooxy)-L-threonine + 2-oxoglutarate = (R)-3-hydroxy-2-oxo-4-phosphooxybutanoate + L-glutamate [RHEA:16573]
